Phosphatidylglycerol biosynthesis in Plenodomus tracheiphilus IPT5

Class: Phospholipid metabolism. Proteins placed by automatic annotation (unreviewed entries).

Sub-pathway: phosphatidylglycerol from CDP-diacylglycerol
Step 1 of 2: CDP-diacylglycerol--glycerol-3-phosphate 1-phosphatidyltransferase (EC 2.7.8.5). Genes: T440DRAFT_473441 (A0A6A7AMG5)
  a CDP-1,2-diacyl-sn-glycerol + sn-glycerol 3-phosphate = a 1,2-diacyl-sn-glycero-3-phospho-(1'-sn-glycero-3'-phosphate) + CMP + H(+) [RHEA:12593]
